Organism: Rattus norvegicus (translated from human by orthology)

Regulation collected from pathway and interaction resources:
A6IUK8 regulates transcription of [this gene product] [HTRIdb; PMID 21245298]
Srebf2 induces transcription of [this gene product] [TFactS; PMID 17300749]
Trim28 (Transcription intermediary factor 1-beta) regulates transcription of [this gene product] [PAZAR; PMID 17542650]

Target: Pmvk
Identifier: F7FJH6